Gut microbiome atlas model msp_0583: Glycerophospholipid metabolism
Organism: unclassified Fournierella (metagenomic species pangenome msp_0583)
10 reactions.
The model file names no subsystems; reactions are grouped by the subsystem or pathway that their identifiers have in BiGG, VMH, KEGG or MetaCyc, so a group may be only a fragment of its pathway.

reaction | equation | compartment | EC | gene rule | PMID
sn-Glycero-3-phosphocholine glycerophosphohydrolase | H2O + Glycerophosphocholine -> Glycerol-3-phosphate + Choline | cytosol | 3.1.4.2, 3.1.4.46 | - | -
sn-Glycerol-3-phosphate:(acceptor) 2-oxidoreductase | FAD + Glycerol-3-phosphate <-> Glycerone-phosphate + FADH2 | cytosol | 1.1.99.5 | - | -
sn-Glycerol-3-phosphate:NAD+ 2-oxidoreductase | NADH + H+ + Glycerone-phosphate -> NAD + Glycerol-3-phosphate | cytosol | 1.1.1.8, 1.1.1.94, 1.1.1.261 | - | -
CDPdiacylglycerol:sn-glycerol-3-phosphate 3-phosphatidyltransferase | Glycerol-3-phosphate + CDP-diacylglycerol -> CMP + Phosphatidylglycerophosphate | cytosol | 2.7.8.5 | - | -
sn-Glycero-3-phosphoethanolamine glycerophosphohydrolase | H2O + Glycerophosphoethanolamine -> Glycerol-3-phosphate + Aminoethanol | cytosol | 3.1.4.2, 3.1.4.46 | - | -
CTP:phosphatidate cytidyltransferase | CTP + 1,2-diacyl-sn-glycerol 3-phosphate <-> PPi + CDP-diacylglycerol | cytosol | 2.7.7.41 | - | -
cardiolipin synthase | 2 Phosphatidylglycerol <-> Glycerol + Cardiolipin | cytosol | 2.7.8.- | - | -
S-Adenosyl-L-methionine:ethanolamine-phosphate N-methyltransferase | S-Adenosyl-L-methionine + Phosphoethanolamine -> S-Adenosyl-homocysteine + H+ + N-Methylethanolamine phosphate | cytosol | 2.1.1.103 | - | -
S-Adenosyl-L-methionine:phosphodimethylethanolamine | S-Adenosyl-homocysteine + H+ + Phosphocholine -> S-Adenosyl-L-methionine + Phosphodimethylethanolamine | cytosol | 2.1.1.103 | - | -
S-Adenosyl-L-methionine:methylethanolamine phosphate | S-Adenosyl-L-methionine + N-Methylethanolamine phosphate -> S-Adenosyl-homocysteine + H+ + Phosphodimethylethanolamine | cytosol | 2.1.1.103 | - | -